# Phenylalanine, tyrosine and tryptophan biosynthesis - Desulfosporosinus meridiei
KEGG pathway dmi00400
Organism: Desulfosporosinus meridiei (Prokaryotes > Bacteria > Clostridia > Desulfosporosinus)
Projected from a reference pathway through KEGG orthologs, so not all of it need apply to this organism.
Class: Metabolism > Amino acid metabolism

[Tryptophan biosynthesis, chorismate => tryptophan (module M00023, complete in this genome)]
1) Chorismate => Anthranilate. Chorismate + Ammonia <=> Anthranilate + Pyruvate + H2O (R00985, EC 4.1.3.27). Catalysed by anthranilate synthase component I: Desmer_1479; anthranilate synthase component II: Desmer_1480. Alternatively: Chorismate + L-Glutamine <=> Anthranilate + Pyruvate + L-Glutamate (R00986, EC 4.1.3.27). Catalysed by anthranilate synthase component I: Desmer_1479; anthranilate synthase component II: Desmer_1480.
2) Anthranilate <=> N-(5-Phospho-D-ribosyl)anthranilate. N-(5-Phospho-D-ribosyl)anthranilate + Diphosphate <=> Anthranilate + 5-Phospho-alpha-D-ribose 1-diphosphate (R01073, EC 2.4.2.18). Catalysed by anthranilate phosphoribosyltransferase: Desmer_1481.
3) N-(5-Phospho-D-ribosyl)anthranilate <=> 1-(2-Carboxyphenylamino)-1-deoxy-D-ribulose 5-phosphate (R03509, EC 5.3.1.24). Catalysed by phosphoribosylanthranilate isomerase: Desmer_1483.
4) 1-(2-Carboxyphenylamino)-1-deoxy-D-ribulose 5-phosphate <=> Indoleglycerol phosphate. 1-(2-Carboxyphenylamino)-1-deoxy-D-ribulose 5-phosphate <=> Indoleglycerol phosphate + CO2 + H2O (R03508, EC 4.1.1.48). Catalysed by indole-3-glycerol phosphate synthase: Desmer_1482.
5) Indoleglycerol phosphate <=> L-Tryptophan. L-Serine + Indoleglycerol phosphate <=> L-Tryptophan + D-Glyceraldehyde 3-phosphate + H2O (R02722, EC 4.2.1.20). Catalysed by tryptophan synthase alpha chain: Desmer_0666; tryptophan synthase beta chain: Desmer_0665, Desmer_0968.

[Shikimate pathway, phosphoenolpyruvate + erythrose-4P => chorismate (module M00022, partly present)]
1) Phosphoenolpyruvate + D-Erythrose 4-phosphate => 2-Dehydro-3-deoxy-D-arabino-heptonate 7-phosphate. Phosphoenolpyruvate + D-Erythrose 4-phosphate + H2O <=> 2-Dehydro-3-deoxy-D-arabino-heptonate 7-phosphate + Orthophosphate (R01826, EC 2.5.1.54). Catalysed by 3-deoxy-7-phosphoheptulonate synthase: Desmer_2945; 3-deoxy-7-phosphoheptulonate synthase: Desmer_0892, Desmer_1101, Desmer_1108, Desmer_1478.
2) 2-Dehydro-3-deoxy-D-arabino-heptonate 7-phosphate => 3-Dehydroquinate. 2-Dehydro-3-deoxy-D-arabino-heptonate 7-phosphate <=> 3-Dehydroquinate + Orthophosphate (R03083, EC 4.2.3.4). Catalysed by 3-dehydroquinate synthase: Desmer_0994.
3) 3-Dehydroquinate <=> 3-Dehydroshikimate. 3-Dehydroquinate <=> 3-Dehydroshikimate + H2O (R03084, EC 4.2.1.10). Catalysed by 3-dehydroquinate dehydratase II: Desmer_1007.
4) 3-Dehydroshikimate <=> Shikimate. Reaction R02413. No gene is listed for this step.
5) Shikimate => Shikimate 3-phosphate. ATP + Shikimate <=> ADP + Shikimate 3-phosphate (R02412, EC 2.7.1.71). Catalysed by shikimate kinase: Desmer_0993.
6) Shikimate 3-phosphate <=> 5-O-(1-Carboxyvinyl)-3-phosphoshikimate. Phosphoenolpyruvate + Shikimate 3-phosphate <=> Orthophosphate + 5-O-(1-Carboxyvinyl)-3-phosphoshikimate (R03460, EC 2.5.1.19). Catalysed by 3-phosphoshikimate 1-carboxyvinyltransferase: Desmer_1110.
7) 5-O-(1-Carboxyvinyl)-3-phosphoshikimate => Chorismate. 5-O-(1-Carboxyvinyl)-3-phosphoshikimate <=> Chorismate + Orthophosphate (R01714, EC 4.2.3.5). Catalysed by chorismate synthase: Desmer_0992.

[Phenylalanine biosynthesis, chorismate => phenylpyruvate => phenylalanine (module M00024, partly present)]
1) Chorismate <=> Prephenate (R01715, EC 5.4.99.5). Catalysed by chorismate mutase: Desmer_1100; chorismate mutase: Desmer_1132.
2) Prephenate => Phenylpyruvate. Prephenate <=> Phenylpyruvate + H2O + CO2 (R01373, EC 4.2.1.51). Catalysed by prephenate dehydratase: Desmer_2676.
3) Phenylpyruvate <=> L-Phenylalanine. L-Phenylalanine + 2-Oxoglutarate <=> Phenylpyruvate + L-Glutamate (R00694, EC 2.6.1.1, 2.6.1.9). Catalysed by histidinol-phosphate aminotransferase: Desmer_0764; aspartate aminotransferase: Desmer_2778.

[Tyrosine biosynthesis, chorismate => HPP => tyrosine (module M00025, partly present)]
1) Chorismate <=> Prephenate. Reaction R01715 (Desmer_1100, Desmer_1132), as in step 1 of module M00024.
2) Prephenate <=> 3-(4-Hydroxyphenyl)pyruvate. Prephenate + NAD+ <=> 3-(4-Hydroxyphenyl)pyruvate + CO2 + NADH + H+ (R01728, EC 1.3.1.12). Catalysed by prephenate dehydrogenase: Desmer_1109.
3) 3-(4-Hydroxyphenyl)pyruvate <=> L-Tyrosine. L-Tyrosine + 2-Oxoglutarate <=> 3-(4-Hydroxyphenyl)pyruvate + L-Glutamate (R00734, EC 2.6.1.1, 2.6.1.9). Catalysed by histidinol-phosphate aminotransferase: Desmer_0764; aspartate aminotransferase: Desmer_2778.

[Further reactions]
  L-Arogenate => L-Phenylalanine. L-Arogenate <=> L-Phenylalanine + H2O + CO2 (R00691, EC 4.2.1.51). Catalysed by prephenate dehydratase: Desmer_2676.
  Indoleglycerol phosphate <=> Indole. Indoleglycerol phosphate <=> Indole + D-Glyceraldehyde 3-phosphate (R02340, EC 4.2.1.20). Catalysed by tryptophan synthase alpha chain: Desmer_0666; tryptophan synthase beta chain: Desmer_0665, Desmer_0968.
  Indole => L-Tryptophan. L-Serine + Indole <=> L-Tryptophan + H2O (R00674, EC 4.2.1.20). Catalysed by tryptophan synthase alpha chain: Desmer_0666; tryptophan synthase beta chain: Desmer_0665, Desmer_0968.

[Modules complete in this genome]
  Tryptophan biosynthesis, chorismate => tryptophan (M00023)
